Pathway: Nicotinate and nicotinamide metabolism - Yarrowia lipolytica
KEGG pathway yli00760
Organism: Yarrowia lipolytica (Eukaryotes > Fungi > Ascomycetes > Dipodascomycetes)
Genes are placed on KEGG's reference pathway by orthology. The organism may not use every step.
Class: Metabolism > Metabolism of cofactors and vitamins

[NAD biosynthesis, aspartate => quinolinate => NAD (module M00115, partly present)]
(1) L-Aspartate => Iminoaspartate. Reaction R00481 or R07410 or R07407. No gene is listed for this step.
(2) Iminoaspartate => Quinolinate. Reaction R04292. No gene is listed for this step.
(3) Quinolinate => Nicotinate D-ribonucleotide. Nicotinate D-ribonucleotide + Diphosphate + CO2 <=> Quinolinate + 5-Phospho-alpha-D-ribose 1-diphosphate (R03348, EC 2.4.2.19). Catalysed by nicotinate-nucleotide pyrophosphorylase (carboxylating): YALI0E07073g.
(4) Nicotinate D-ribonucleotide <=> Deamino-NAD+. ATP + Nicotinate D-ribonucleotide <=> Diphosphate + Deamino-NAD+ (R03005, EC 2.7.7.1, 2.7.7.18). Catalysed by nicotinamide mononucleotide adenylyltransferase: YALI0E25652g; nicotinamide-nucleotide adenylyltransferase: YALI0A19624g.
(5) Deamino-NAD+ => NAD+. ATP + Deamino-NAD+ + L-Glutamine + H2O <=> AMP + Diphosphate + NAD+ + L-Glutamate (R00257, EC 6.3.5.1). Catalysed by NAD+ synthase (glutamine-hydrolysing): YALI0A20108g.

[Further reactions]
  Succinate semialdehyde => Succinate. Succinate semialdehyde + NAD+ + H2O <=> Succinate + NADH + H+ (R00713, EC 1.2.1.16). Catalysed by succinate-semialdehyde dehydrogenase / glutarate-semialdehyde dehydrogenase: YALI0F26191g.
  Succinate semialdehyde => Succinate. Succinate semialdehyde + NADP+ + H2O <=> Succinate + NADPH + H+ (R00714, EC 1.2.1.16, 1.2.1.79). Catalysed by succinate-semialdehyde dehydrogenase / glutarate-semialdehyde dehydrogenase: YALI0F26191g.
  Nicotinate D-ribonucleotide <=> Nicotinate. Nicotinate D-ribonucleotide + Diphosphate + ADP + Orthophosphate <=> Nicotinate + 5-Phospho-alpha-D-ribose 1-diphosphate + ATP + H2O + H+ (R01724, EC 6.3.4.21). Catalysed by nicotinate phosphoribosyltransferase: YALI0B00220g.
  Nicotinate D-ribonucleotide => Nicotinate D-ribonucleoside. Nicotinate D-ribonucleotide + H2O <=> Nicotinate D-ribonucleoside + Orthophosphate (R03346, EC 3.1.3.5, 3.1.3.-). Catalysed by 5'/3'-nucleotidase: YALI0A08217g, YALI0C19866g, YALI0D03465g; IMP and pyridine-specific 5'-nucleotidase: YALI0E11913g; pyrimidine and pyridine-specific 5'-nucleotidase: YALI0F26785g.
  Nicotinate D-ribonucleoside <=> Nicotinate. Nicotinate D-ribonucleoside + Orthophosphate <=> Nicotinate + alpha-D-Ribose 1-phosphate + H+ (R02295, EC 2.4.2.1). Catalysed by purine-nucleoside phosphorylase: YALI0F30129g.
  Nicotinate D-ribonucleoside => Nicotinate D-ribonucleotide. Nicotinate D-ribonucleotide + ADP <=> Nicotinate D-ribonucleoside + ATP (R03347, EC 2.7.1.173). Catalysed by nicotinamide/nicotinate riboside kinase: YALI0B14729g.
  Nicotinate D-ribonucleoside => Nicotinate. Nicotinate D-ribonucleoside + H2O <=> Nicotinate + D-Ribose (R10046, EC 3.2.2.3). Catalysed by uridine nucleosidase: YALI0F03597g.
  Deamino-NAD+ => Nicotinate D-ribonucleotide. Deamino-NAD+ + H2O <=> AMP + Nicotinate D-ribonucleotide (R03004, EC 3.6.1.22). Catalysed by NAD+ diphosphatase: YALI0F08283g.
  Nicotinamide => Nicotinate. Nicotinamide + H2O <=> Nicotinate + Ammonia (R01268, EC 3.5.1.19). Catalysed by nicotinamidase: YALI0A21153g.
  NAD+ => Nicotinamide D-ribonucleotide. NAD+ + H2O <=> AMP + Nicotinamide D-ribonucleotide (R00103, EC 3.6.1.22). Catalysed by NAD+ diphosphatase: YALI0F08283g.
  Nicotinamide D-ribonucleotide <=> NAD+. ATP + Nicotinamide D-ribonucleotide <=> Diphosphate + NAD+ (R00137, EC 2.7.7.1, 2.7.7.18). Catalysed by nicotinamide mononucleotide adenylyltransferase: YALI0E25652g; nicotinamide-nucleotide adenylyltransferase: YALI0A19624g.
  NAD+ => NADP+. ATP + NAD+ <=> ADP + NADP+ (R00104, EC 2.7.1.23). Catalysed by NAD+ kinase: YALI0E27874g, YALI0E23991g.
  NAD+ => Nicotinamide. NAD+ + Histone N6-acetyl-L-lysine + H2O <=> Nicotinamide + Histone-L-lysine + O-Acetyl-ADP-ribose + H+ (R10633, EC 2.3.1.286). Catalysed by NAD-dependent protein deacetylase SIR2: YALI0C23034g, YALI0D02145g; NAD-dependent protein deacetylase/lipoamidase sirtuin 4: YALI0D16687g; NAD-dependent protein deacetylase sirtuin 5: YALI0D20724g.
  NAD+ => Nicotinamide. NAD+ + Protein N6-acetyl-L-lysine + H2O <=> Nicotinamide + Protein lysine + O-Acetyl-ADP-ribose + H+ (R10634, EC 2.3.1.286). Catalysed by NAD-dependent protein deacetylase SIR2: YALI0C23034g, YALI0D02145g; NAD-dependent protein deacetylase/lipoamidase sirtuin 4: YALI0D16687g; NAD-dependent protein deacetylase sirtuin 5: YALI0D20724g.
  Nicotinamide D-ribonucleotide => Nicotinamide-beta-riboside. Nicotinamide D-ribonucleotide + H2O <=> Nicotinamide-beta-riboside + Orthophosphate (R02323, EC 3.1.3.5, 3.1.3.-). Catalysed by 5'/3'-nucleotidase: YALI0A08217g, YALI0C19866g, YALI0D03465g; IMP and pyridine-specific 5'-nucleotidase: YALI0E11913g; pyrimidine and pyridine-specific 5'-nucleotidase: YALI0F26785g.
  Nicotinamide-beta-riboside => Nicotinamide. Nicotinamide-beta-riboside + H2O <=> Nicotinamide + D-Ribose (R01273, EC 3.2.2.3). Catalysed by uridine nucleosidase: YALI0F03597g.
  Nicotinamide-beta-riboside <=> Nicotinamide. Nicotinamide-beta-riboside + Orthophosphate <=> Nicotinamide + alpha-D-Ribose 1-phosphate (R02294, EC 2.4.2.1). Catalysed by purine-nucleoside phosphorylase: YALI0F30129g.
  Nicotinamide-beta-riboside => Nicotinamide D-ribonucleotide. ATP + Nicotinamide-beta-riboside <=> ADP + Nicotinamide D-ribonucleotide (R02324, EC 2.7.1.22). Catalysed by nicotinamide/nicotinate riboside kinase: YALI0B14729g.

[Modules complete in this genome]
  NAD biosynthesis, tryptophan => quinolinate => NAD (M00912)
